MapMan bin: Photosynthesis > calvin cycle > glyceraldehyde 3-phosphate dehydrogenase (GAPDH) activity > regulatory protein (CP12) of GAPDH activity
Species: Lotus japonicus
Database: MapMan bin assignment (MapMan store resource 543)
Identifier: 1.2.3.2
Parent bin: Photosynthesis > calvin cycle > glyceraldehyde 3-phosphate dehydrogenase (GAPDH) activity

Genes assigned to this bin (2):
- lotjagi1g1v0759800
- lotjagi5g1v0244500
